Pathway: Alanine, aspartate and glutamate metabolism - Candidatus Pelagibacter sp. IMCC9063
KEGG pathway pel00250
Organism: Candidatus Pelagibacter sp. IMCC9063 (Prokaryotes > Bacteria > Alphaproteobacteria > Pelagibacter)
Derived from the reference map by orthology, which does not show that the pathway is active here.
Class: Metabolism > Amino acid metabolism

## Reactions
Succinate semialdehyde => Succinate. Succinate semialdehyde + NAD+ + H2O <=> Succinate + NADH + H+ (R00713, EC 1.2.1.16). Catalysed by succinate-semialdehyde dehydrogenase / glutarate-semialdehyde dehydrogenase: SAR11G3_00623.
Succinate semialdehyde => Succinate. Succinate semialdehyde + NADP+ + H2O <=> Succinate + NADPH + H+ (R00714, EC 1.2.1.16, 1.2.1.79). Catalysed by succinate-semialdehyde dehydrogenase / glutarate-semialdehyde dehydrogenase: SAR11G3_00623.
L-Glutamate <=> Ammonia + 2-Oxoglutarate. L-Glutamate + NADP+ + H2O <=> 2-Oxoglutarate + Ammonia + NADPH + H+ (R00248, EC 1.4.1.13). Catalysed by glutamate synthase (NADPH) large chain: SAR11G3_00603; glutamate synthase (NADPH) small chain: SAR11G3_00602.
L-Glutamine + 2-Oxoglutarate => L-Glutamate. 2 L-Glutamate + NADP+ <=> L-Glutamine + 2-Oxoglutarate + NADPH + H+ (R00114, EC 1.4.1.13). Catalysed by glutamate synthase (NADPH) large chain: SAR11G3_00603; glutamate synthase (NADPH) small chain: SAR11G3_00602.
L-Glutamate => L-Glutamine. ATP + L-Glutamate + Ammonia <=> ADP + Orthophosphate + L-Glutamine (R00253, EC 6.3.1.2). Catalysed by glutamine synthetase: SAR11G3_01248.
L-Glutamine => Ammonia + L-Glutamate. L-Glutamine + H2O <=> L-Glutamate + Ammonia (R00256, EC 3.5.1.2, 6.3.5.5). Catalysed by carbamoyl-phosphate synthase large subunit: SAR11G3_00739; carbamoyl-phosphate synthase small subunit: SAR11G3_00740; phosphoribosylformylglycinamidine synthase subunit PurQ / glutaminase: SAR11G3_01259.
L-Glutamine => Carbamoyl phosphate. 2 ATP + L-Glutamine + HCO3- + H2O <=> 2 ADP + Orthophosphate + L-Glutamate + Carbamoyl phosphate (R00575, EC 6.3.5.5). Catalysed by carbamoyl-phosphate synthase large subunit: SAR11G3_00739; carbamoyl-phosphate synthase small subunit: SAR11G3_00740.
L-Glutamine => D-Glucosamine 6-phosphate. L-Glutamine + D-Fructose 6-phosphate <=> L-Glutamate + D-Glucosamine 6-phosphate (R00768, EC 2.6.1.16). Catalysed by glutamine---fructose-6-phosphate transaminase (isomerizing): SAR11G3_01272.
L-Glutamine => 5-Phosphoribosylamine. 5-Phosphoribosylamine + Diphosphate + L-Glutamate <=> L-Glutamine + 5-Phospho-alpha-D-ribose 1-diphosphate + H2O (R01072, EC 2.4.2.14). Catalysed by amidophosphoribosyltransferase: SAR11G3_00923.
L-Alanine => Pyruvate. L-Alanine + Glyoxylate <=> Pyruvate + Glycine (R00369, EC 2.6.1.44). Catalysed by alanine-glyoxylate transaminase / serine-glyoxylate transaminase / serine-pyruvate transaminase: SAR11G3_01299.
L-Aspartate <=> Oxaloacetate. L-Aspartate + 2-Oxoglutarate <=> Oxaloacetate + L-Glutamate (R00355, EC 2.6.1.1). Catalysed by aspartate aminotransferase: SAR11G3_00735, SAR11G3_00999.
L-Aspartate => Oxaloacetate. L-Aspartate + H2O + Oxygen <=> Oxaloacetate + Ammonia + Hydrogen peroxide (R00357, EC 1.4.3.16). Catalysed by L-aspartate oxidase: SAR11G3_00259.
L-Aspartate => N6-(1,2-Dicarboxyethyl)-AMP. GTP + IMP + L-Aspartate <=> GDP + Orthophosphate + N6-(1,2-Dicarboxyethyl)-AMP (R01135, EC 6.3.4.4). Catalysed by adenylosuccinate synthase: SAR11G3_01411.
N6-(1,2-Dicarboxyethyl)-AMP => Fumarate. N6-(1,2-Dicarboxyethyl)-AMP <=> Fumarate + AMP (R01083, EC 4.3.2.2). Catalysed by adenylosuccinate lyase: SAR11G3_01256.
L-Aspartate => N-Carbamoyl-L-aspartate. Carbamoyl phosphate + L-Aspartate <=> Orthophosphate + N-Carbamoyl-L-aspartate (R01397, EC 2.1.3.2). Catalysed by aspartate carbamoyltransferase catalytic subunit: SAR11G3_01186.
L-Aspartate => N-(L-Arginino)succinate. ATP + L-Citrulline + L-Aspartate <=> AMP + Diphosphate + N-(L-Arginino)succinate (R01954, EC 6.3.4.5). Catalysed by argininosuccinate synthase: SAR11G3_00369.
N-(L-Arginino)succinate => Fumarate. N-(L-Arginino)succinate <=> Fumarate + L-Arginine (R01086, EC 4.3.2.1). Catalysed by argininosuccinate lyase: SAR11G3_00512.
